KBase model GCF_000231015.2, a genome-scale metabolic model of Desulfurococcus amylolyticus DSM 16532: subsystems with one or two reactions
The model file names no subsystems; reactions are grouped by the subsystem or pathway that their identifiers have in BiGG, VMH, KEGG or MetaCyc, so a group may be only a fragment of its pathway.

1. Lactose galactohydrolase, EC 3.2.1.108, 3.2.1.23
   H2O + LACT <=> D-Glucose + Galactose  (cytosol)
   Genes: DESFE_RS01800
2. UDP-N-acetyl-D-glucosamine pyrophosphohydrolase (periplasm), EC 3.6.1.45
   2 H+ + UMP + N-Acetyl-D-glucosamine1-phosphate => H2O + UDP-N-acetylglucosamine  (cytosol)
Subsystem: Alternate Carbon Metabolism

1. diphosphate phosphohydrolase, EC 3.6.1.1
   H2O + PPi => 2 Phosphate + H+  (cytosol)
   Genes: ppa
Subsystem: (aminomethyl)phosphonate degradation

1. O3-acetyl-L-serine:thiosulfate 2-amino-2-carboxyethyltransferase (reducing, L-cysteine-forming), EC 2.5.1.47, 2.5.1.49
   H2S2O3 + O-Acetyl-L-serine + trdrd => Acetate + H+ + Sulfite + L-Cysteine + trdox  (cytosol)
   Genes: DESFE_RS01905 and DESFE_RS03150
Subsystem: Cysteine Metabolism

1. H2Ot5
   H2O [cytosol] => H2O [extracellular space]
Subsystem: Transport, Vacuolar

1. dihydroorotic acid (menaquinone-8), EC 1.3.3.1
   S-Dihydroorotate + Menaquinone 8 => Orotate + Menaquinol 8  (cytosol)
   Genes: pyrD and DESFE_RS02300
Subsystem: Purine and Pyrimidine Biosynthesis

1. Acetyl-CoA:acetyl-CoA C-acetyltransferase, EC 2.3.1.9
   2 Acetyl-CoA <=> CoA + Acetoacetyl-CoA  (cytosol)
   Genes: DESFE_RS04200
2. Fatty acid oxidation (double bond on odd num. carbon), peroxisomal
   8 NADH + 9 Acetyl-CoA + 7 H2O2 + 9 H+ => 8 H2O + 8 NAD + 7 O2 + 8 CoA + Octadecenoyl-CoA  (cytosol)
Subsystem: Fatty Acid Degradation

1. (5-Glutamyl)-peptide:amino-acid 5-glutamyltransferase, EC 2.3.2.2
   L-Glutamate + L-3-Cyanoalanine <=> H2O + gamma-Glutamyl-beta-cyanoalanine  (cytosol)
   Genes: DESFE_RS01410
Subsystem: Cyanoamino acid metabolism

1. Undecaprenyl-diphospho-N-acetylmuramoyl-(N-acetylglucosamine)-, EC 6.3.1.2
   ATP + NH3 + Undecaprenyl-diphospho-N-acetylmuramoyl-(N-acetylglucosamine)-L-alanyl-D-glutamyl-L-lysyl-D-alanyl-D-alanine => ADP + Phosphate + H+ + Undecaprenyl-diphospho-N-acetylmuramoyl-(N-acetylglucosamine)-L-alanyl-D-glutaminyl-L-lysyl-D-alanyl-D-alanine  (cytosol)
   Genes: DESFE_RS00515
Subsystem: Peptidoglycan Metabolism

1. acetyl-CoA:acetoacetyl-CoA C-acetyltransferase (thioester-hydrolysing, carboxymethyl-forming), EC 2.3.3.10, 4.1.3.5
   H2O + Acetyl-CoA + Acetoacetyl-CoA => CoA + H+ + HMG-CoA  (cytosol)
   Genes: DESFE_RS01845
Subsystem: Synthesis and degradation of ketone bodies

1. Succinate:CoA ligase (ADP-forming), EC 6.2.1.5
   ATP + CoA + Succinate <=> ADP + Phosphate + Succinyl-CoA  (cytosol)
   Genes: sucC and sucD
Subsystem: Citrate cycle (TCA cycle)

1. ATP:lipoate adenylyltransferase, EC 2.7.7.63
   ATP + Lipoate <=> PPi + Lipoyl-AMP  (cytosol)
   Genes: DESFE_RS00900
Subsystem: Lipoic acid metabolism

1. GTP 7,8-8,9-dihydrolase, EC 3.5.4.16
   H2O + GTP => Formate + H+ + 7,8-Dihydroneopterin 3'-triphosphate  (cytosol)
   Genes: DESFE_RS01675
2. 1,4-dihydroxy-2-naphthoate octaprenyltransferase, EC 2.5.1.74
   1-4-Dihydroxy-2-naphthoate + Farnesylfarnesylgeraniol => CO2 + PPi + 2-Demethylmenaquinol 8  (cytosol)
Subsystem: superpathway of chorismate metabolism

1. 6-Amino-2-oxohexanoate cyclation
   2-Oxo-6-aminocaproate => H2O + H+ + delta1-Piperideine-2-carboxylate  (cytosol)
Subsystem: Lysine degradation

1. 1D-myo-Inositol 3-phosphate phosphohydrolase, EC 3.1.3.25
   H2O + Inositol 3-phosphate => Phosphate + L-Inositol  (cytosol)
   Genes: DESFE_RS03670
2. ATP:D-glucose 6-phosphotransferase, EC 2.7.1.1, 2.7.1.2
   ATP + D-Glucose <=> ADP + H+ + D-glucose-6-phosphate  (cytosol)
   Genes: DESFE_RS02885
Subsystem: Streptomycin biosynthesis

1. NADH dehydrogenase (ubiquinone-8 & 3.5 protons), EC 1.6.5.3
   NADH [cytosol] + 4.5 H+ [cytosol] + Ubiquinone-8 [cytosol] <=> NAD [cytosol] + 3.5 H+ [extracellular space] + Ubiquinol-8 [cytosol]
   Genes: DESFE_RS03085 or (DESFE_RS01775 and DESFE_RS01720 and DESFE_RS01725 and DESFE_RS05325 and nuoB and DESFE_RS05320 and DESFE_RS05280 and DESFE_RS05335)
Subsystem: Oxidoreduction of electron transfer metabolites

1. glutathione gamma-glutamylaminopeptidase, EC 2.3.2.2, 3.4.19.13
   H2O + GSH <=> L-Glutamate + Cys-Gly  (cytosol)
   Genes: DESFE_RS01410
2. L-cysteinylglycine dipeptidase, EC 3.4.11.1, 3.4.11.2, 3.4.11.23
   H2O + Cys-Gly <=> Glycine + L-Cysteine  (cytosol)
   Genes: map or DESFE_RS03675 or DESFE_RS02895 or DESFE_RS02895
Subsystem: Glutathione metabolism

1. O-Phospho-4-hydroxy-L-threonine phospho-lyase (adding water), EC 4.2.3.1
   H2O + 4-(Phosphonooxy)-threonine => Phosphate + 4-Hydroxy-L-threonine  (cytosol)
   Genes: DESFE_RS02275 and DESFE_RS03570 and DESFE_RS07060
2. Pyridoxal 5-phosphate synthase
   L-Glutamine + Glyceraldehyde3-phosphate + D-Ribulose5-phosphate => 3 H2O + Phosphate + Pyridoxal phosphate + L-Glutamate + H+  (cytosol)
   Genes: pdxT or pdxS
Subsystem: Vitamin B6 metabolism

1. ATP:glycerol 3-phosphotransferase, EC 2.7.1.30
   ATP + Glycerol <=> ADP + H+ + Glycerol-3-phosphate  (cytosol)
   Genes: glpK
2. Glycerol:NAD+ oxidoreductase, EC 1.1.1.-, 1.1.1.1, 1.1.1.21
   NAD + Glycerol <=> NADH + H+ + D-Glyceraldehyde  (cytosol)
   Genes: DESFE_RS06220
Subsystem: Glycerolipid metabolism

1. butanoyl-CoA:acetyl-CoA C-butanoyltransferase, EC 2.3.1.16, 2.3.1.9
   Acetyl-CoA + Butyryl-CoA <=> CoA + 3-Oxohexanoyl-CoA  (cytosol)
   Genes: DESFE_RS04200
Subsystem: Fatty acid elongation

1. 3-Hydroxy-2-methylpropanoate:NAD+ oxidoreductase, EC 1.1.1.31
   NAD + 3-Hydroxyisobutyrate <=> NADH + H+ + 3-Oxo-2-methylpropanoate  (cytosol)
   Genes: DESFE_RS04135
2. acyl-CoA dehydrogenase (isovaleryl-CoA), EC 1.3.99.10
   NADH + H+ + Dimethylacryloyl-CoA => NAD + Isovaleryl-CoA  (cytosol)
Subsystem: Valine, leucine, and isoleucine metabolism

1. 2-oxoglutarate synthase (rev), EC 1.2.7.3
   CO2 + H+ + Succinyl-CoA + Reducedferredoxin <=> CoA + 2-Oxoglutarate + Oxidizedferredoxin  (cytosol)
   Genes: (DESFE_RS02385 and DESFE_RS02505) or DESFE_RS02495 or (DESFE_RS02380 and DESFE_RS02500) or DESFE_RS02510
Subsystem: Central Metabolism

1. potassium transport out via proton antiport, EC 2.A.37.-.-
   H+ [extracellular space] + K+ [cytosol] <=> H+ [cytosol] + K+ [extracellular space]
   Genes: DESFE_RS06030 or DESFE_RS05980
Subsystem: Channel-type facilitator

1. adenylate kinase (Inorganic triphosphate)
   AMP + Triphosphate <=> ADP + PPi  (cytosol)
   Genes: DESFE_RS04390
Subsystem: Nucleotide Metabolism

1. (S)-dihydroorotate:quinone oxidoreductase, EC 1.3.3.1, 1.3.5.2
   S-Dihydroorotate + Ubiquinone-8 => Orotate + Ubiquinol-8  (cytosol)
   Genes: pyrD and DESFE_RS02300
Subsystem: superpathway of histidine, purine, and pyrimidine biosynthesis

1. D-Mannose 6-phosphate 1,6-phosphomutase, EC 5.4.2.8
   D-mannose-6-phosphate <=> D-Mannose1-phosphate  (cytosol)
   Genes: DESFE_RS00995 and glmM
Subsystem: Fructose and mannose metabolism

1. glycinamide ribonucleotide transformylase, EC 2.1.2.-
   ATP + Formate + GAR => ADP + Phosphate + H+ + N-Formyl-GAR  (cytosol)
   Genes: purT
Subsystem: superpathway of purine nucleotides de novo biosynthesis II

1. L-Phenylalanine:2-oxoglutarate aminotransferase, EC 2.6.1.1, 2.6.1.5, 2.6.1.57
   2-Oxoglutarate + L-Phenylalanine <=> L-Glutamate + Phenylpyruvate  (cytosol)
   Genes: DESFE_RS04165 and DESFE_RS01865
Subsystem: Phenylalanine metabolism

1. fatty-acid--CoA ligase (octadecenoate)
   PPi + AMP + Octadecenoyl-CoA => ATP + CoA + octadecenoate  (cytosol)
Subsystem: Fatty acid activation

1. UDP-N-acetyl-D-mannosamine:N-acetyl-beta-D-glucosaminyldiphosphoundecaprenol beta-1,4-N-acetylmannosaminyltransferase, EC 2.4.1.187
   UDP-N-acetyl-D-mannosamine + Undecaprenyl diphospho N-acetyl-glucosamine => UDP + N-Acetyl-beta-D-mannosaminyl-1,4-N-acetyl-D- glucosaminyldiphosphoundecaprenol  (cytosol)
Subsystem: poly(ribitol phosphate) wall teichoic acid biosynthesis I (B. subtilis)

1. diaminopimelate dehydrogenase
   NADPH + NH3 + 2 H+ + tetrahydrodipicolinate => NADP + meso-2,6-Diaminopimelate  (cytosol)
Subsystem: Threonine and Lysine Metabolism

1. trans-hexaprenyltranstransferase, EC 2.5.1.-, 2.5.1.30
   Isopentenyldiphosphate + all-trans-Hexaprenyl diphosphate => PPi + H+ + all-trans-Heptaprenyl diphosphate  (cytosol)
Subsystem: Teichoic acid biosynthesis

1. fumarate reductase, EC 1.3.99.1
   Fumarate + Menaquinol 8 => Succinate + Menaquinone 8  (cytosol)
Subsystem: Citric Acid Cycle

1. D-glucose transport in via proton symport
   D-Glucose [extracellular space] + H+ [extracellular space] => D-Glucose [cytosol] + H+ [cytosol]
Subsystem: 1,3-propanediol biosynthesis (engineered)

1. ketol-acid reductoisomerase (2-Acetolactate), EC 1.1.1.86
   NADPH + H+ + 2-Aceto-2-hydroxybutanoate => NADP + 2,3-Dihydroxy-3-methylvalerate  (cytosol)
Subsystem: superpathway of branched chain amino acid biosynthesis

1. D-fructose-6-phosphate D-erythrose-4-phosphate-lyase (adding phosphate; acetyl-phosphate-forming), EC 4.1.2.22
   Phosphate + D-fructose-6-phosphate => H2O + Acetylphosphate + D-Erythrose4-phosphate  (cytosol)
Subsystem: Carbon fixation in photosynthetic organisms

1. 3-Oxopropanoate:NAD+ oxidoreductase (decarboxylating, CoA-acetylating), EC 1.2.1.18, 1.2.1.27
   NADH + CO2 + Acetyl-CoA => NAD + CoA + 3-Oxopropanoate  (cytosol)
2. beta-alanine:2-oxoglutarate aminotransferase, EC 2.6.1.19, 2.6.1.55
   L-Glutamate + 3-Oxopropanoate => 2-Oxoglutarate + beta-Alanine  (cytosol)
Subsystem: beta-Alanine metabolism

1. D-AlanineD-Alanine ligase (ADP-forming), EC 6.3.2.4
   ATP + 2 D-Alanine => ADP + Phosphate + H+ + Ala-Ala  (cytosol)
Subsystem: D-Alanine metabolism

1. UDPglucose:D-glucose-6-phosphate 1-alpha-D-glucosyltransferase, EC 2.4.1.15
   UDP + Trehalose 6-phosphate => UDP-glucose + D-glucose-6-phosphate  (cytosol)
Subsystem: trehalose biosynthesis I

1. 4-hydroxyphenylpyruvate:oxygen oxidoreductase (decarboxylating), EC 1.13.11.46
   CO2 + (S)-4-Hydroxymandelate => O2 + p-hydroxyphenylpyruvate  (cytosol)
Subsystem: Biosynthesis of vancomycin group antibiotics

1. D1-pyrroline-5-carboxylate dehydrogenase, mitochondrial
   NADPH + L-Glutamate + 2 H+ => H2O + NADP + L-Glutamate5-semialdehyde  (cytosol)
Subsystem: Proline Metabolism

1. (R)-2,3-Dihydroxy-3-methylpentanoate hydro-lyase, EC 4.2.1.9
   2,3-Dihydroxy-3-methylvalerate => H2O + 3MOP  (cytosol)
Subsystem: Valine, leucine and isoleucine biosynthesis

1. Guanosine aminohydrolase, EC 3.5.4.15
   NH3 + Xanthosine => H2O + H+ + Guanosine  (cytosol)
Subsystem: superpathway of purines degradation in plants

1. Kynureninase, EC 3.7.1.3
   L-Alanine + H+ + 3-Hydroxyanthranilate => H2O + 3-Hydroxykynurenine  (cytosol)
2. Kynurenine 3-monooxygenase, EC 1.14.13.9
   H2O + NADP + 3-Hydroxykynurenine => NADPH + O2 + H+ + L-Kynurenine  (cytosol)
Subsystem: NAD de novo biosynthesis II (from tryptophan)

1. 4-hydroxybenzoate,NADH:oxygen oxidoreductase (3-hydroxylating), EC 1.14.13.33
   H2O + NAD + Protocatechuate => NADH + O2 + H+ + 4-Hydroxybenzoate  (cytosol)
Subsystem: Benzoate degradation

1. L-Aspartate-4-semialdehyde hydro-lyase (adding pyruvate and cyclizing), EC 4.2.1.52
   Pyruvate + L-Aspartate4-semialdehyde => 2 H2O + H+ + Dihydrodipicolinate  (cytosol)
Subsystem: L-lysine biosynthesis I

1. formaldehyde thf binding
   Formaldehyde + Tetrahydrofolate => H2O + 5-10-Methylenetetrahydrofolate  (cytosol)
Subsystem: formaldehyde assimilation I (serine pathway)

1. Fatty acid biosynthesis (n-C18:0)
   8 H2O + 16 NADP + 7 CO2 + 7 ACP + Octadecanoyl-ACP => 16 NADPH + 15 H+ + Acetoacetyl-ACP + 7 Malonyl-acyl-carrierprotein-  (cytosol)
Subsystem: Fatty acid synthesis

1. (S)-2-Hydroxy-2-(4-hydroxyphenyl)acetate:oxygen 1-oxidoreductase, EC 1.1.3.19
   CO2 + H2O2 + p-Hydroxybenzaldehyde => O2 + H+ + (S)-4-Hydroxymandelate  (cytosol)
Subsystem: Aminobenzoate degradation

1. 4-methyl-2-oxopentanoate:NAD+ oxidoreductase (CoA-mehtylpropanoylating), EC 1.2.1.25
   NADH + CO2 + Isovaleryl-CoA => NAD + CoA + 4MOP  (cytosol)
Subsystem: L-leucine degradation I

1. calcium transport in/out via proton antiporter, EC 2.A.19.-.-
   Ca2+ [extracellular space] + H+ [cytosol] => Ca2+ [cytosol] + H+ [extracellular space]
Subsystem: Transport, extracellular

1. acetyl-CoA:phosphate acetyltransferase, EC 2.3.1.8
   CoA + Acetylphosphate => Phosphate + Acetyl-CoA  (cytosol)
Subsystem: Taurine and hypotaurine metabolism

1. UDP-N-acetyl-D-glucosamine:undecaprenyl-phosphate N-acetyl-D-glucosamine phosphotransferase, EC 2.7.8.33
   UDP-N-acetylglucosamine + Undecaprenylphosphate => UMP + Undecaprenyl diphospho N-acetyl-glucosamine  (cytosol)
Subsystem: enterobacterial common antigen biosynthesis